# Benzoate degradation - Candidatus Pseudomonas adelgestsugas
KEGG pathway pade00362
Organism: Candidatus Pseudomonas adelgestsugas (Prokaryotes > Bacteria > other Gammaproteobacteria > Pseudomonas)
Derived from the reference map by orthology, which does not show that the pathway is active here.
Class: Metabolism > Xenobiotics biodegradation and metabolism

Reactions
- Cyclohexane-1-carboxylate => trans-4-Hydroxycyclohexanecarboxylate. Cyclohexane-1-carboxylate + 2 Reduced ferredoxin + Oxygen + 2 H+ <=> trans-4-Hydroxycyclohexanecarboxylate + 2 Oxidized ferredoxin + H2O (R13327, EC 1.14.15.40). Catalysed by ferredoxin, 2Fe-2S: fdx_2 (C3B55_00959).
- 3-Oxoadipyl-CoA => Succinyl-CoA + Acetyl-CoA. Succinyl-CoA + Acetyl-CoA <=> CoA + 3-Oxoadipyl-CoA (R00829, EC 2.3.1.16). Catalysed by acetyl-CoA acyltransferase: fadA (C3B55_00715).
- 3-Hydroxypimeloyl-CoA => 3-Oxopimeloyl-CoA. 3-Hydroxypimeloyl-CoA + NAD+ <=> 3-Oxopimeloyl-CoA + NADH + H+ (R05305, EC 1.1.1.35). Catalysed by 3-hydroxyacyl-CoA dehydrogenase / enoyl-CoA hydratase / 3-hydroxybutyryl-CoA epimerase / enoyl-CoA isomerase: fadB (C3B55_00716).
- 3-Oxopimeloyl-CoA => Glutaryl-CoA. 3-Oxopimeloyl-CoA + CoA <=> Glutaryl-CoA + Acetyl-CoA (R05586, EC 2.3.1.16). Catalysed by acetyl-CoA acyltransferase: fadA.
- Crotonoyl-CoA => (S)-3-Hydroxybutanoyl-CoA. (S)-3-Hydroxybutanoyl-CoA <=> Crotonoyl-CoA + H2O (R03026, EC 4.2.1.17). Catalysed by 3-hydroxyacyl-CoA dehydrogenase / enoyl-CoA hydratase / 3-hydroxybutyryl-CoA epimerase / enoyl-CoA isomerase: fadB.
- Acetoacetyl-CoA => Acetyl-CoA. 2 Acetyl-CoA <=> CoA + Acetoacetyl-CoA (R00238, EC 2.3.1.16). Catalysed by acetyl-CoA acyltransferase: fadA.
